Pathway: Taurine and hypotaurine metabolism - Terrihabitans soli
KEGG pathway tso00430
Organism: Terrihabitans soli (Prokaryotes > Bacteria > Alphaproteobacteria > Terrihabitans)
Derived from the reference map by orthology, which does not show that the pathway is active here.
Class: Metabolism > Metabolism of other amino acids

Reactions:
L-Glutamate => 2-Oxoglutarate. L-Glutamate + NAD+ + H2O <=> 2-Oxoglutarate + Ammonia + NADH + H+ (R00243, EC 1.4.1.2). Catalysed by glutamate dehydrogenase: IZ6_02340.
Taurine => 5-L-Glutamyl-taurine. (5-L-Glutamyl)-peptide + Taurine <=> Peptide + 5-L-Glutamyl-taurine (R01687, EC 2.3.2.2). Catalysed by gamma-glutamyltranspeptidase / glutathione hydrolase: ggt (IZ6_05100).
